Organism: Pseudidiomarina aestuarii. Proteins placed by automatic annotation (unreviewed entries).

Member: glycerol-3-phosphate dehydrogenase [NAD(P)(+)] (EC 1.1.1.94); glycerol-3-phosphate dehydrogenase (NAD(+)) (EC 1.1.1.8). Genes: gpsA (CWE22_07200, A0A7Z6ZVD8)
  sn-glycerol 3-phosphate + NAD(+) = dihydroxyacetone phosphate + NADH + H(+) [RHEA:11092]
  sn-glycerol 3-phosphate + NADP(+) = dihydroxyacetone phosphate + NADPH + H(+) [RHEA:11096]

Pathway: glycerophospholipid metabolism (membrane lipid metabolism) in Pseudidiomarina aestuarii.
